PpGpp biosynthesis in Luteimonas terrae

Class: Purine metabolism. Proteins placed by automatic annotation (unreviewed entries).

Sub-pathway: ppGpp from GDP
Step 1 of 1: guanosine-3',5'-bis(diphosphate) 3'-diphosphatase (EC 3.1.7.2). Genes: E2F49_07875 (A0A4R5UFB9)
  guanosine 3',5'-bis(diphosphate) + H2O = GDP + diphosphate + H(+) [RHEA:14253]
